Pathway: Chlorocyclohexane and chlorobenzene degradation - Microvirga sp. 17 mud 1-3
KEGG pathway miv00361
Organism: Microvirga sp. 17 mud 1-3 (Prokaryotes > Bacteria > Alphaproteobacteria > Microvirga)
The steps and any description are KEGG's general ones. This genome's genes are matched to them by orthology.
Class: Metabolism > Xenobiotics biodegradation and metabolism

[Reactions]
Chloroacetic acid => Glycolate. Chloroacetic acid + H2O <=> Glycolate + Hydrochloric acid (R05287, EC 3.8.1.2, 3.8.1.3). Catalysed by 2-haloacid dehalogenase: C4E04_13430; haloacetate dehalogenase: C4E04_04340.
3-Chloro-cis,cis-muconate => Protoanemonin. 3-Chloro-cis,cis-muconate <=> Protoanemonin + Hydrochloric acid + CO2 (R05390, EC 5.5.1.1). Catalysed by muconate cycloisomerase: C4E04_18580.
4-Chlorocatechol => 5-Chloro-2-hydroxymuconic semialdehyde. 4-Chlorocatechol + Oxygen <=> 5-Chloro-2-hydroxymuconic semialdehyde (R05406, EC 1.13.11.2). Catalysed by catechol 2,3-dioxygenase: C4E04_16560.
